# Tryptophan metabolism - Malassezia restricta
KEGG pathway mrt00380
Organism: Malassezia restricta (Eukaryotes > Fungi > Basidiomycetes > Malasseziomycetes)
Projected from a reference pathway through KEGG orthologs, so not all of it need apply to this organism.
Class: Metabolism > Amino acid metabolism

## Reactions
- 5-Hydroxy-L-tryptophan => Serotonin. 5-Hydroxy-L-tryptophan <=> Serotonin + CO2 (R02701, EC 4.1.1.28). Catalysed by aromatic-L-amino-acid/L-tryptophan decarboxylase: MRET_2673.
- L-Tryptophan => Tryptamine. L-Tryptophan <=> Tryptamine + CO2 (R00685, EC 4.1.1.105, 4.1.1.28). Catalysed by aromatic-L-amino-acid/L-tryptophan decarboxylase: MRET_2673.
- Indole-3-acetaldehyde => Indole-3-acetate. Indole-3-acetaldehyde + NAD+ + H2O <=> Indole-3-acetate + NADH + H+ (R02678, EC 1.2.1.3). Catalysed by aldehyde dehydrogenase (NAD+): MRET_3625.
- L-Tryptophan => Indolepyruvate. L-Tryptophan + 2-Oxoglutarate <=> Indolepyruvate + L-Glutamate (R00684, EC 2.6.1.27). Catalysed by tryptophan aminotransferase: MRET_0487.
- L-Kynurenine => 4-(2-Aminophenyl)-2,4-dioxobutanoate. L-Kynurenine + 2-Oxoglutarate <=> 4-(2-Aminophenyl)-2,4-dioxobutanoate + L-Glutamate (R01956, EC 2.6.1.7). Catalysed by kynurenine aminotransferase: MRET_1502.
- 3-Hydroxy-L-kynurenine => 4-(2-Amino-3-hydroxyphenyl)-2,4-dioxobutanoate. 3-Hydroxy-L-kynurenine + 2-Oxoglutarate <=> 4-(2-Amino-3-hydroxyphenyl)-2,4-dioxobutanoate + L-Glutamate (R04171, EC 2.6.1.7). Catalysed by kynurenine aminotransferase: MRET_1502.
- 2-Oxoadipate => Glutaryl-CoA. 2-Oxoadipate + CoA + NAD+ <=> Glutaryl-CoA + CO2 + NADH + H+ (R01933, EC 1.2.1.-). Catalysed by dihydrolipoyl dehydrogenase: MRET_3173; 2-oxoglutarate dehydrogenase E2 component (dihydrolipoamide succinyltransferase): MRET_1347.
- Crotonoyl-CoA => (S)-3-Hydroxybutanoyl-CoA. (S)-3-Hydroxybutanoyl-CoA <=> Crotonoyl-CoA + H2O (R03026, EC 4.2.1.17). Catalysed by enoyl-CoA hydratase: MRET_2237.
- (S)-3-Hydroxybutanoyl-CoA => Acetoacetyl-CoA. (S)-3-Hydroxybutanoyl-CoA + NAD+ <=> Acetoacetyl-CoA + NADH + H+ (R01975, EC 1.1.1.35). Catalysed by 3-hydroxyacyl-CoA dehydrogenase: MRET_3548.
- Acetoacetyl-CoA => Acetyl-CoA. 2 Acetyl-CoA <=> CoA + Acetoacetyl-CoA (R00238, EC 2.3.1.9). Catalysed by acetyl-CoA C-acetyltransferase: MRET_4322.
- 5-Hydroxy-L-tryptophan => 5-Hydroxyindolepyruvate. 5-Hydroxy-L-tryptophan + 2-Oxoglutarate <=> 5-Hydroxyindolepyruvate + L-Glutamate (R02700, EC 2.6.1.27). Catalysed by tryptophan aminotransferase: MRET_0487.
- 5-Hydroxykynurenine => 5-Hydroxykynurenamine. 5-Hydroxykynurenamine + CO2 <=> 5-Hydroxykynurenine (R04909, EC 4.1.1.28). Catalysed by aromatic-L-amino-acid/L-tryptophan decarboxylase: MRET_2673.
- 5-Hydroxyindoleacetaldehyde => 5-Hydroxyindoleacetate. 5-Hydroxyindoleacetaldehyde + NAD+ + H2O <=> 5-Hydroxyindoleacetate + H+ + NADH (R04903, EC 1.2.1.3). Catalysed by aldehyde dehydrogenase (NAD+): MRET_3625.
